Isoprenoid biosynthesis in Kovacikia minuta CCNUW1

Genome GCF_020091585.1 (Cyanobacteriota); 10 of 18 orthologous groups present.

- GlpA, Glycerol-3-phosphate dehydrogenase (COG0578; EC 1.1.5.3): K9N68_RS29095 (WP_224341685.1, 512 aa)
- GpsA, Glycerol-3-phosphate dehydrogenase (COG0240; EC 1.1.1.94): K9N68_RS24185 (WP_254722025.1, 298 aa)
- GldA, Glycerol dehydrogenase (COG0371; EC 1.1.1.6): K9N68_RS02775 (WP_224343005.1, 399 aa)
- LldD, Isopentenyl-diphosphate delta-isomerase (COG1304; EC 5.3.3.2): K9N68_RS18775 (WP_224345630.1, 387 aa), K9N68_RS28540 (WP_224341589.1, 345 aa)
- IspA, Geranylgeranyl pyrophosphate synthase (COG0142; EC 2.5.1.10): K9N68_RS00415 (WP_224342589.1, 308 aa), K9N68_RS31025 (WP_224342007.1, 323 aa)
- IspD, 2-C-methyl-D-erythritol 4-phosphate cytidylyltransferase (COG1211; EC 2.7.7.60): K9N68_RS05000 (WP_224343394.1, 229 aa)
- IspE, 4-diphosphocytidyl-2-C-methyl-D-erythritol 2-phosphate synthase (COG1947; EC 2.7.1.148): K9N68_RS33885 (WP_224342512.1, 316 aa)
- IspF, 2-C-methyl-D-erythritol 2,4-cyclodiphosphate synthase (COG0245; EC 4.6.1.12): K9N68_RS28925 (WP_224341655.1, 164 aa)
- IspG, 4-hydroxy-3-methylbut-2-enyl diphosphate synthase IspG/GcpE (COG0821; EC 1.17.7.1;EC 1.17.7.3): K9N68_RS00925 (WP_224342683.1, 408 aa)
- IspH, 4-Hydroxy-3-methylbut-2-enyl diphosphate reductase IspH (COG0761; EC 1.17.7.4): K9N68_RS22675 (WP_224340594.1, 403 aa)
Not found in this genome: DAK1 (COG2376), PksG (COG3425), HMG1 (COG1257), ERG12 (COG1577), ERG8 (COG3890), MVD1 (COG3407), Idi (COG1443), Dxr (COG0743)
